Molybdopterin biosynthesis in Cryoendolithus antarcticus

Class: Cofactor biosynthesis. Proteins placed by automatic annotation (unreviewed entries).

Member: molybdopterin synthase (EC 2.8.1.12). Genes: cnxH (B0A48_17056, A0A1V8SBU3)
  2 [molybdopterin-synthase sulfur-carrier protein]-C-terminal-Gly-aminoethanethioate + cyclic pyranopterin phosphate + H2O = molybdopterin + 2 [molybdopterin-synthase sulfur-carrier protein]-C-terminal Gly-Gly + 2 H(+) [RHEA:26333]
Member: molybdopterin molybdotransferase (EC 2.10.1.1); molybdopterin adenylyltransferase (EC 2.7.7.75). Genes: B0A48_09784 (A0A1V8T353), B0A48_04851 (A0A1V8TDW7)
  adenylyl-molybdopterin + molybdate = Mo-molybdopterin + AMP + H(+) [RHEA:35047]
  molybdopterin + ATP + H(+) = adenylyl-molybdopterin + diphosphate [RHEA:31331]
Member: molybdopterin-synthase adenylyltransferase (EC 2.7.7.80); molybdopterin synthase sulfurtransferase (EC 2.8.1.11). Genes: uba4 (B0A48_15130, A0A1V8SK87), uba4 (B0A48_03177, A0A1V8TJ94)
  [molybdopterin-synthase sulfur-carrier protein]-C-terminal Gly-Gly + ATP + H(+) = [molybdopterin-synthase sulfur-carrier protein]-C-terminal Gly-Gly-AMP + diphosphate [RHEA:43616]
  [molybdopterin-synthase sulfur-carrier protein]-C-terminal Gly-Gly-AMP + S-sulfanyl-L-cysteinyl-[cysteine desulfurase] + AH2 = [molybdopterin-synthase sulfur-carrier protein]-C-terminal-Gly-aminoethanethioate + L-cysteinyl-[cysteine desulfurase] + A + AMP + 2 H(+) [RHEA:48612]
Member: GTP 3',8-cyclase (EC 4.1.99.22). Genes: B0A48_16488 (A0A1V8SEQ1)
  GTP + AH2 + S-adenosyl-L-methionine = (8S)-3',8-cyclo-7,8-dihydroguanosine 5'-triphosphate + 5'-deoxyadenosine + L-methionine + A + H(+) [RHEA:49576]
Member: cyclic pyranopterin monophosphate synthase (EC 4.6.1.17); GTP 3',8-cyclase (EC 4.1.99.22). Genes: B0A48_10013 (A0A1V8T3C6)
  (8S)-3',8-cyclo-7,8-dihydroguanosine 5'-triphosphate = cyclic pyranopterin phosphate + diphosphate [RHEA:49580]
  GTP + AH2 + S-adenosyl-L-methionine = (8S)-3',8-cyclo-7,8-dihydroguanosine 5'-triphosphate + 5'-deoxyadenosine + L-methionine + A + H(+) [RHEA:49576]
Other members. Genes: B0A48_01168 (A0A1V8TSZ1)
